AMP biosynthesis via de novo pathway in Providencia rustigianii DSM 4541

Class: Purine metabolism. Proteins placed by automatic annotation (unreviewed entries).

Sub-pathway: AMP from IMP
Step 1 of 2: adenylosuccinate synthase (EC 6.3.4.4). Genes: purA (PROVRUST_06511, D1P2T4)
  IMP + L-aspartate + GTP = N(6)-(1,2-dicarboxyethyl)-AMP + GDP + phosphate + 2 H(+) [RHEA:15753]
Step 2 of 2: adenylosuccinate lyase (EC 4.3.2.2). Genes: purB (PROVRUST_07377, D1P572)
  (2S)-2-[5-amino-1-(5-phospho-beta-D-ribosyl)imidazole-4-carboxamido]succinate = 5-amino-1-(5-phospho-beta-D-ribosyl)imidazole-4-carboxamide + fumarate [RHEA:23920]
  N(6)-(1,2-dicarboxyethyl)-AMP = fumarate + AMP [RHEA:16853]
